# Ribosome - Streptomyces tsukubensis
KEGG pathway stsu03010
Organism: Streptomyces tsukubensis (Prokaryotes > Bacteria > Actinomycetota > Streptomyces)
The steps and any description are KEGG's general ones. This genome's genes are matched to them by orthology.
Only part of this genome's gene assignments is listed here.
Class: Genetic Information Processing > Translation

## Genes
  B7R87_20420: 50S ribosomal protein L18 [K02881]
  B7R87_09260: 50S ribosomal protein L21 [K02888]
  B7R87_11890: 50S ribosomal protein L25/general stress protein Ctc [K02897]
  B7R87_20375: 50S ribosomal protein L29 [K02904]
  B7R87_24940: 50S ribosomal protein L32 [K02911]
  B7R87_16085: 50S ribosomal protein L34 [K02914]
  B7R87_20415: 50S ribosomal protein L6 [K02933]
  rpsN (B7R87_20400): small subunit ribosomal protein S14 [K02954]
  B7R87_25510: 30S ribosomal protein S15 [K02956]
